Protoheme biosynthesis in Albugo candida

Class: Porphyrin-containing compound metabolism. Proteins placed by automatic annotation (unreviewed entries).

Other members. Genes: BN9_086240 (A0A024GL49), BN9_086230 (A0A024GM52), BN9_086250 (A0A024GMP6)
